Pathway: Mismatch repair - Herbinix luporum
KEGG pathway hsd03430
Organism: Herbinix luporum (Prokaryotes > Bacteria > Clostridia > Herbinix)
The steps and any description are KEGG's general ones. This genome's genes are matched to them by orthology.
Class: Genetic Information Processing > Replication and repair

DNA mismatch repair (MMR) is a highly conserved biological pathway that plays a key role in maintaining genomic stability. MMR corrects DNA mismatches generated during DNA replication, thereby preventing mutations from becoming permanent in dividing cells. MMR also suppresses homologous recombination and was recently shown to play a role in DNA damage signaling. Defects in MMR are associated with genome-wide instability, predisposition to certain types of cancer including HNPCC, resistance to certain chemotherapeutic agents, and abnormalities in meiosis and sterility in mammalian systems. The Escherichia coli MMR pathway has been extensively studied and is well characterized. In E. coli, the mismatch-activated MutS-MutL-ATP complex licenses MutH to incise the nearest unmethylated GATC sequence. UvrD and an exonuclease generate a gap. This gap is filled by pol III and DNA ligase. The GATC sites are then methylated by Dam. Several human MMR proteins have been identified based on their homology to E. coli MMR proteins. These include human homologs of MutS and MutL. Although E. coli MutS and MutL proteins are homodimers, human MutS and MutL homologs are heterodimers. The role of hemimethylated dGATC sites as a signal for strand discrimination is not conserved from E. coli to human. Human MMR is presumed to be nick-directed in vivo, and is thought to discriminate daughter and template strands using a strand-specific nick.

Genes:
* mutS (SD1D_1137): DNA mismatch repair protein MutS [K03555]
* mutS2 (SD1D_0208): MutS2 protein [K07456]
* mutL (SD1D_1138): DNA mismatch repair protein MutL [K03572]
* SD1D_1508: hypothetical protein [K03657; EC 5.6.2.4]
* pcrA (SD1D_1583): ATP-dependent DNA helicase PcrA [K03657; EC 5.6.2.4]
* SD1D_2223: hypothetical protein [K03657; EC 5.6.2.4]
* xseA (SD1D_1727): Exodeoxyribonuclease 7 large subunit [K03601; EC 3.1.11.6]
* SD1D_1726: hypothetical protein [K03602; EC 3.1.11.6]
* SD1D_0493: hypothetical protein [K07462; EC 3.1.-.-]
* SD1D_0131: hypothetical protein [K03111]
* dnaE (SD1D_0391): DNA polymerase III subunit alpha [K02337; EC 2.7.7.7]
* SD1D_0888: hypothetical protein [K03763; EC 2.7.7.7]
* SD1D_0002: hypothetical protein [K02338; EC 2.7.7.7]
* SD1D_0074: hypothetical protein [K02343; EC 2.7.7.7]
* SD1D_1025: hypothetical protein [K02340; EC 2.7.7.7]
* SD1D_2390: hypothetical protein [K02341; EC 2.7.7.7]
* ligA (SD1D_1789): DNA ligase [K01972; EC 6.5.1.2]
